Biotin metabolism - Lactococcus allomyrinae
KEGG pathway lact00780
Organism: Lactococcus allomyrinae (Prokaryotes > Bacteria > Bacilli > Lactococcus)
Genes are placed on KEGG's reference pathway by orthology. The organism may not use every step.
Class: Metabolism > Metabolism of cofactors and vitamins

Biotin (vitamin H or vitamin B7) is the essential cofactor of biotin-dependent carboxylases, such as pyruvate carboxylase and acetyl-CoA carboxylase. Mammals cannot synthesize biotin, while in bacteria, fungi, and plants it is synthesized from pimelate thioester through different pathways. In E. coli and many organisms, pimelate thioester is derived from malonyl-ACP. The pathway starts with the methylation to malonyl-ACP methyl ester, followed by the fatty acid chain elongation cycle to form pimeloyl-ACP methyl ester, which is then demethylated to form pimeloyl-ACP. Pimeloyl-ACP is converted to biotin through the final four steps in the biotin bicyclic ring assembly, which are conserved among biotin-producing organisms. In B. subtilis, biotin is derived from pimeloyl-ACP formed by oxidative cleavage of long-chain acyl-ACPs. Some bacteria synthesize biotin from pimeloyl-CoA derived from pimelate. Biotin is covalently attached to biotin-dependent carboxylase by biotin protein ligase, also known as holocarboxylase synthase in mammals, to form an active holocarboxylase. After degradation of the biotinylated carboxylase into biocytin, it is further degraded by biotinidase to release free biotin, which is recycled in holocarboxylase synthesis. Biotin is catabolized by beta-oxidation of the valeric acid side chain or oxidation of sulfur in the heterocyclic ring.

Pimeloyl-ACP biosynthesis, BioC-BioH pathway, malonyl-ACP => pimeloyl-ACP (module M00572, partly present):
1. Malonyl-[acyl-carrier protein] => Malonyl-[acp] methyl ester. Reaction R09543. No gene is listed for this step.
2. Malonyl-[acp] methyl ester => 3-Ketoglutaryl-[acp] methyl ester. Malonyl-[acp] methyl ester + Malonyl-[acyl-carrier protein] <=> 3-Ketoglutaryl-[acp] methyl ester + CO2 + Acyl-carrier protein (R10115, EC 2.3.1.179). Catalysed by 3-oxoacyl-[acyl-carrier-protein] synthase II: fabF (D7I46_01915).
3. 3-Ketoglutaryl-[acp] methyl ester => 3-Hydroxyglutaryl-[acp] methyl ester. 3-Ketoglutaryl-[acp] methyl ester + NADPH + H+ <=> 3-Hydroxyglutaryl-[acp] methyl ester + NADP+ (R10116, EC 1.1.1.100). Catalysed by 3-oxoacyl-[acyl-carrier protein] reductase: fabG (D7I46_01910), D7I46_01980.
4. 3-Hydroxyglutaryl-[acp] methyl ester => Enoylglutaryl-[acp] methyl ester. 3-Hydroxyglutaryl-[acp] methyl ester <=> Enoylglutaryl-[acp] methyl ester + H2O (R10117, EC 4.2.1.59). Catalysed by 3-hydroxyacyl-[acyl-carrier-protein] dehydratase: fabZ (D7I46_00255), fabZ (D7I46_01925), fabZ (D7I46_13060).
5. Enoylglutaryl-[acp] methyl ester => Glutaryl-[acp] methyl ester. Enoylglutaryl-[acp] methyl ester + NADPH + H+ <=> Glutaryl-[acp] methyl ester + NADP+ (R10118, EC 1.3.1.10). Catalysed by enoyl-[acyl-carrier protein] reductase I: fabI (D7I46_00260).
6. Glutaryl-[acp] methyl ester => 3-Ketopimeloyl-[acp] methyl ester. Glutaryl-[acp] methyl ester + Malonyl-[acyl-carrier protein] <=> 3-Ketopimeloyl-[acp] methyl ester + CO2 + Acyl-carrier protein (R10119, EC 2.3.1.179). Catalysed by 3-oxoacyl-[acyl-carrier-protein] synthase II: fabF.
7. 3-Ketopimeloyl-[acp] methyl ester => 3-Hydroxypimeloyl-[acp] methyl ester. 3-Ketopimeloyl-[acp] methyl ester + NADPH + H+ <=> 3-Hydroxypimeloyl-[acp] methyl ester + NADP+ (R10120, EC 1.1.1.100). Catalysed by 3-oxoacyl-[acyl-carrier protein] reductase: fabG, D7I46_01980.
8. 3-Hydroxypimeloyl-[acp] methyl ester => Enoylpimeloyl-[acp] methyl ester. 3-Hydroxypimeloyl-[acp] methyl ester <=> Enoylpimeloyl-[acp] methyl ester + H2O (R10121, EC 4.2.1.59). Catalysed by 3-hydroxyacyl-[acyl-carrier-protein] dehydratase: fabZ.
9. Enoylpimeloyl-[acp] methyl ester => Pimeloyl-[acyl-carrier protein] methyl ester. Enoylpimeloyl-[acp] methyl ester + NADPH + H+ <=> Pimeloyl-[acyl-carrier protein] methyl ester + NADP+ (R10122, EC 1.3.1.10). Catalysed by enoyl-[acyl-carrier protein] reductase I: fabI.
10. Pimeloyl-[acyl-carrier protein] methyl ester => Pimeloyl-[acyl-carrier protein]. Reaction R09725. No gene is listed for this step.

Further reactions:
Biotin => Biotinyl-5'-AMP. ATP + Biotin <=> Diphosphate + Biotinyl-5'-AMP (R01074, EC 6.3.4.15). Catalysed by BirA family transcriptional regulator, biotin operon repressor / biotin---[acetyl-CoA-carboxylase] ligase: D7I46_07535, D7I46_04640.
Biotinyl-5'-AMP => Holo-[carboxylase]. Biotinyl-5'-AMP + Apo-[carboxylase] <=> AMP + Holo-[carboxylase] (R05145, EC 6.3.4.15). Catalysed by BirA family transcriptional regulator, biotin operon repressor / biotin---[acetyl-CoA-carboxylase] ligase: D7I46_07535, D7I46_04640.
